A KEGG organism pathway
Organism: Struthio camelus australis (South African ostrich) (Eukaryotes > Animals > Birds > Palaeognathae)
Derived from the reference map by orthology, which does not show that the pathway is active here.

[Reaction sequence 1]
Step 1: D-Fructose 6-phosphate => D-Glucosamine 6-phosphate. L-Glutamine + D-Fructose 6-phosphate <=> L-Glutamate + D-Glucosamine 6-phosphate (R00768, EC 2.6.1.16). Catalysed by glutamine---fructose-6-phosphate transaminase (isomerizing): GFPT1 (104140556), GFPT2 (104142585).
Step 2: D-Glucosamine 6-phosphate => N-Acetyl-D-glucosamine 6-phosphate. Acetyl-CoA + D-Glucosamine 6-phosphate <=> CoA + N-Acetyl-D-glucosamine 6-phosphate (R02058, EC 2.3.1.4). Catalysed by glucosamine-phosphate N-acetyltransferase: GNPNAT1 (104145423).
Step 3: N-Acetyl-D-glucosamine 6-phosphate <=> N-Acetyl-alpha-D-glucosamine 1-phosphate (R08193, EC 5.4.2.3). Catalysed by phosphoacetylglucosamine mutase: PGM3 (104139896).
Step 4: N-Acetyl-alpha-D-glucosamine 1-phosphate => UDP-N-acetyl-alpha-D-glucosamine. UTP + N-Acetyl-alpha-D-glucosamine 1-phosphate <=> Diphosphate + UDP-N-acetyl-alpha-D-glucosamine (R00416, EC 2.7.7.23). Catalysed by UDP-N-acetylglucosamine/UDP-N-acetylgalactosamine diphosphorylase: UAP1L1 (104139734), UAP1 (104140830).

[Reaction sequence 2]
Step 1: alpha-D-Glucose => alpha-D-Glucose 6-phosphate. ATP + alpha-D-Glucose <=> ADP + alpha-D-Glucose 6-phosphate (R01786, EC 2.7.1.1, 2.7.1.2). Catalysed by hexokinase: HK2 (104140560), HK1 (104144614), HKDC1 (104144624); glucokinase: GCK (104148918).
Step 2: alpha-D-Glucose 6-phosphate <=> D-Glucose 1-phosphate. D-Glucose 1-phosphate <=> alpha-D-Glucose 6-phosphate (R00959, EC 5.4.2.2). Catalysed by phosphoglucomutase: PGM1 (104153063); phosphoglucomutase / phosphopentomutase: PGM2 (104143072).
Step 3: D-Glucose 1-phosphate <=> UDP-glucose. UTP + D-Glucose 1-phosphate <=> Diphosphate + UDP-glucose (R00289, EC 2.7.7.9). Catalysed by UTP--glucose-1-phosphate uridylyltransferase: UGP2 (104151851).

[Reaction sequence 3]
Step 1: D-Mannose => D-Mannose 6-phosphate. ATP + D-Mannose <=> ADP + D-Mannose 6-phosphate (R01326, EC 2.7.1.1). Catalysed by hexokinase: HK2, HK1, HKDC1.
Step 2: D-Mannose 6-phosphate <=> D-Mannose 1-phosphate (R01818, EC 5.4.2.8). Catalysed by phosphomannomutase: PMM1 (104137907), PMM2 (104149774).
Step 3: D-Mannose 1-phosphate <=> GDP-mannose. GTP + D-Mannose 1-phosphate <=> Diphosphate + GDP-mannose (R00885, EC 2.7.7.13). Catalysed by mannose-1-phosphate guanylyltransferase: GMPPB (104147865).

[Reaction sequence 4 (genes listed for only part of it)]
Step 1: UDP-glucose => UDP-glucuronate. UDP-glucose + H2O + 2 NAD+ <=> UDP-glucuronate + 2 NADH + 2 H+ (R00286, EC 1.1.1.22). Catalysed by UDPglucose 6-dehydrogenase: UGDH (104143085), 104150474.
Step 2: UDP-glucuronate => UDP-D-xylose. UDP-glucuronate <=> UDP-D-xylose + CO2 (R01384, EC 4.1.1.35). Catalysed by UDP-glucuronate decarboxylase: UXS1 (104143356).
Step 3: UDP-D-xylose <=> UDP-L-arabinose. Reaction R01473. No gene is listed for this step.

[Further reactions]
* N-Acetyl-alpha-D-galactosamine 1-phosphate <=> UDP-N-acetyl-D-galactosamine. UTP + N-Acetyl-alpha-D-galactosamine 1-phosphate <=> Diphosphate + UDP-N-acetyl-D-galactosamine (R10183, EC 2.7.7.83). Catalysed by UDP-N-acetylglucosamine/UDP-N-acetylgalactosamine diphosphorylase: UAP1L1, UAP1.
* D-Fructose 6-phosphate <=> D-Mannose 6-phosphate. D-Mannose 6-phosphate <=> D-Fructose 6-phosphate (R00772, EC 5.3.1.8). Catalysed by mannose-6-phosphate isomerase: MPI (104143372).
* alpha-D-Galactose => alpha-D-Galactose 1-phosphate. ATP + alpha-D-Galactose <=> ADP + alpha-D-Galactose 1-phosphate (R01092, EC 2.7.1.6). Catalysed by galactokinase: GALK1 (104138593).
* UDP-glucose <=> UDP-alpha-D-galactose (R00291, EC 5.1.3.2). Catalysed by UDP-glucose 4-epimerase: GALE (104139851).
* D-Glucosamine 6-phosphate => D-Fructose 6-phosphate. D-Glucosamine 6-phosphate + H2O <=> D-Fructose 6-phosphate + Ammonia (R00765, EC 3.5.99.6). Catalysed by glucosamine-6-phosphate deaminase: GNPDA2 (104143104), 104146697.
* N-Acetyl-D-mannosamine => N-Acetyl-D-mannosamine 6-phosphate. ATP + N-Acetyl-D-mannosamine <=> ADP + N-Acetyl-D-mannosamine 6-phosphate (R02705, EC 2.7.1.60). Catalysed by bifunctional UDP-N-acetylglucosamine 2-epimerase / N-acetylmannosamine kinase: GNE (104151901).
* N-Acetyl-D-glucosamine 6-phosphate => D-Glucosamine 6-phosphate. N-Acetyl-D-glucosamine 6-phosphate + H2O <=> D-Glucosamine 6-phosphate + Acetate (R02059, EC 3.5.1.25). Catalysed by N-acetylglucosamine-6-phosphate deacetylase: AMDHD2 (104142251).
* D-Glucosamine => D-Glucosamine 6-phosphate. ATP + D-Glucosamine <=> ADP + D-Glucosamine 6-phosphate (R01961, EC 2.7.1.1). Catalysed by hexokinase: HK2, HK1, HKDC1.
* Chitobiose => N-Acetyl-D-glucosamine. Chitobiose + H2O <=> 2 N-Acetyl-D-glucosamine (R00022, EC 3.2.1.52). Catalysed by hexosaminidase: HEXA (104144610), HEXB (104152934).
* alpha-D-Glucose 6-phosphate <=> beta-D-Fructose 6-phosphate (R02740, EC 5.3.1.9). Catalysed by glucose-6-phosphate isomerase: GPI (104146432).
* alpha-D-Glucose 6-phosphate <=> D-Fructose 6-phosphate (R13199, EC 5.3.1.9). Catalysed by glucose-6-phosphate isomerase: GPI.
* D-Fructose => D-Fructose 6-phosphate. ATP + D-Fructose <=> ADP + D-Fructose 6-phosphate (R00760, EC 2.7.1.1). Catalysed by hexokinase: HK2, HK1, HKDC1.
* N-Acetyl-D-galactosamine => N-Acetyl-alpha-D-galactosamine 1-phosphate. N-Acetyl-D-galactosamine + ATP <=> N-Acetyl-alpha-D-galactosamine 1-phosphate + ADP (R08967, EC 2.7.1.157). Catalysed by N-acetylgalactosamine kinase: GALK2 (104148254).

[Compounds on the reference map, across all species]
UDP-glucose; D-Glucose; UDP-N-acetyl-alpha-D-glucosamine; UDP-alpha-D-galactose; D-Fructose 6-phosphate; D-Fructose; GDP-mannose; D-Glucose 1-phosphate; N-Acetyl-D-glucosamine; D-Mannose; UDP-glucuronate; D-Xylose; UDP-D-xylose; D-Glucuronate; UDP-N-acetyl-D-galactosamine; D-Arabinose; L-Arabinose; alpha-D-Glucose; D-Mannose 6-phosphate; GDP-L-fucose; D-Glucosamine; D-Galacturonate; D-Glucosamine 6-phosphate; N-Acetyl-D-glucosamine 6-phosphate; GDP-glucose; alpha-D-Galactose 1-phosphate; Chitin; ADP-glucose; CDP-glucose; UDP-D-galacturonate; D-Mannose 1-phosphate; N-Acetyl-D-mannosamine; alpha-D-Glucose 6-phosphate; Pectin; Chitosan; dTDP-glucose; UDP-L-arabinose; GDP-D-mannuronate; alpha-D-Galactose; L-Fucose; UDP-N-acetylmuramate; N-Acetyl-D-galactosamine; UDP-N-acetyl-D-mannosamine; UDP-apiose; Chitobiose; D-Galactosamine; GDP-L-galactose; 1,4-beta-D-Xylan; Arabinan; N-Acetylmuramate; L-Fucose 1-phosphate; UDP-alpha-D-galactofuranose; alpha-D-Xylose 1-phosphate; beta-L-Arabinose 1-phosphate; 1-Phospho-alpha-D-galacturonate; N-Acetyl-D-mannosamine 6-phosphate; N-Acetyl-alpha-D-glucosamine 1-phosphate; UDP-N-acetyl-3-(1-carboxyvinyl)-D-glucosamine; D-Glucuronate 1-phosphate; D-Glucosaminide; alpha-D-Glucosamine 1-phosphate; N-Acetyl-D-galactosamine 6-phosphate; D-Galactosamine 6-phosphate; UDP-6-sulfoquinovose; GDP-L-gulose; alpha-D-Arabinopyranose 1-phosphate; N-Acetylmuramic acid 6-phosphate; GDP-D-arabinopyranose; N-Acetyl-alpha-D-galactosamine 1-phosphate; UDP-L-arabinofuranose; 1,6-Anhydro-N-acetyl-beta-muramate; N-Acetylmuramic acid alpha-1-phosphate; alpha-D-Galactosamine 1-phosphate

This pathway is Amino sugar and nucleotide sugar metabolism - Struthio camelus australis (South African ostrich).
KEGG pathway scam00520
Class: Metabolism > Glycan biosynthesis and metabolism

[Modules complete in this genome]
* UDP-Glc biosynthesis, Glc => UDP-Glc (M00549)
* UDP-GlcNAc biosynthesis, eukaryotes, Fru-6P => UDP-GlcNAc (M00892)
* GDP-Man biosynthesis, Man => GDP-Man (M01015)
* GDP-Man biosynthesis, Fru-6P => GDP-Man (M01000)

[Related pathways]
* Glycolysis / Gluconeogenesis; Pentose and glucuronate interconversions; Fructose and mannose metabolism; Galactose metabolism; Ascorbate and aldarate metabolism; Starch and sucrose metabolism; N-Glycan biosynthesis; Neomycin, kanamycin and gentamicin biosynthesis; Biosynthesis of various nucleotide sugars
